Transport, Outer Membrane Porin in Pseudooceanicola marinus CECT 7751
Subsystem of EMBL GEMs Pseudooceanicola marinus CECT 7751, a genome-scale metabolic model of Pseudooceanicola marinus CECT 7751. It holds 81 reactions and 4 genes.
The model file names no subsystems; reactions are grouped by the subsystem or pathway that their identifiers have in BiGG, VMH, KEGG or MetaCyc, so a group may be only a fragment of its pathway.

reaction | equation | compartment | EC | gene rule | PMID
23cAMP transport via diffusion (extracellular to periplasm) | 2',3'-Cyclic AMP [extracellular space] <-> 2',3'-Cyclic AMP [periplasm] | several | - | - | -
23cCMP transport via diffusion (extracellular to periplasm) | 2',3'-Cyclic CMP [extracellular space] <-> 2',3'-Cyclic CMP [periplasm] | several | - | - | -
23cGMP transport via diffusion (extracellular to periplasm) | 2',3'-Cyclic GMP [extracellular space] <-> 2',3'-Cyclic GMP [periplasm] | several | - | - | -
23cUMP transport via diffusion (extracellular to periplasm) | 2',3'-Cyclic UMP [extracellular space] <-> 2',3'-Cyclic UMP [periplasm] | several | - | - | -
3 hydroxyphenylacetic acid transport via diffusion extracellular to periplasm | 3 Hydroxyphenylacetic acid [extracellular space] <-> 3 Hydroxyphenylacetic acid [periplasm] | several | - | WP_085888675.1 | -
LalaDgluMdap (tripeptide) transport via diffusion (extracellular to periplasm) | L-alanine-D-glutamate-meso-2,6-diaminoheptanedioate [extracellular space] <-> L-alanine-D-glutamate-meso-2,6-diaminoheptanedioate [periplasm] | several | - | - | -
LalaDgluMdapDala (pentapeptide) transport via diffusion (extracellular to periplasm) | L-alanine-D-glutamate-meso-2,6-diaminoheptanedioate-D-alanine [extracellular space] <-> L-alanine-D-glutamate-meso-2,6-diaminoheptanedioate-D-alanine [periplasm] | several | - | - | -
Acetoacetate transport via diffusion (extracellular to periplasm) | Acetoacetate [extracellular space] <-> Acetoacetate [periplasm] | several | - | - | -
Acetate transport via diffusion (extracellular to periplasm) | Acetate [extracellular space] <-> Acetate [periplasm] | several | - | WP_085886431.1 | -
Agmatine transport via diffusion (extracellular to periplasm) | Agmatine [extracellular space] <-> Agmatine [periplasm] | several | - | - | -
GlcNAc-anhMurNAc transport via diffusion (extracellular to periplasm) | N-Acetyl-D-glucosamine(anhydrous)N-Acetylmuramic acid [extracellular space] <-> N-Acetyl-D-glucosamine(anhydrous)N-Acetylmuramic acid [periplasm] | several | - | - | -
Arsenite transport via diffusion (extracellular to periplasm) | Arsenite [extracellular space] <-> Arsenite [periplasm] | several | - | - | -
L-aspartate transport via diffusion (extracellular to periplasm) | L-Aspartate [extracellular space] <-> L-Aspartate [periplasm] | several | - | - | -
Butanesulfonate transport via diffusion (extracellular to periplasm) | Butanesulfonate [extracellular space] <-> Butanesulfonate [periplasm] | several | - | WP_085886431.1 | -
Butyrate transport via diffusion (extracellular to periplasm) | Butyrate (n-C4:0) [extracellular space] <-> Butyrate (n-C4:0) [periplasm] | several | - | WP_085886431.1 | -
Calcium (Ca+2) transport via diffusion (extracellular to periplasm) | Calcium [extracellular space] <-> Calcium [periplasm] | several | 3.6.3.8 | WP_085886431.1 | -
Cadmium (Cd+2) transport via diffusion (extracellular to periplasm) | Cadmium [extracellular space] <-> Cadmium [periplasm] | several | - | WP_085886431.1 | -
Choline transport via diffusion (extracellular to periplasm) | Choline [extracellular space] <-> Choline [periplasm] | several | - | - | -
Chloride (Cl-1) transport via diffusion (extracellular to periplasm) | Chloride [extracellular space] <-> Chloride [periplasm] | several | - | WP_085886431.1 | -
CO2 transport via diffusion (extracellular to periplasm) | CO2 [extracellular space] <-> CO2 [periplasm] | several | - | WP_085886431.1 | -
Cobalt (Co+2) transport via diffusion (extracellular to periplasm) | Co2+ [extracellular space] <-> Co2+ [periplasm] | several | - | WP_085886431.1 | -
Copper (Cu+2) transport via diffusion (extracellular to periplasm) | Cu2+ [extracellular space] <-> Cu2+ [periplasm] | several | - | WP_085886431.1 | -
Copper (Cu+1) transport via diffusion (extracellular to periplasm) | Cu+ [extracellular space] <-> Cu+ [periplasm] | several | - | WP_085886431.1 | -
Cytidine transport via diffusion (extracellular to periplasm) | Cytidine [extracellular space] <-> Cytidine [periplasm] | several | - | - | -
D-arabinose transport via diffusion (extracellular to periplasm) | D Arabinose [extracellular space] <-> D Arabinose [periplasm] | several | - | WP_085888675.1 | -
Decanoate transport via diffusion (extracellular to periplasm) | Decanoate (n-C10:0) [extracellular space] <-> Decanoate (n-C10:0) [periplasm] | several | - | - | -
Ethanol transport via diffusion (extracellular to periplasm) | Ethanol [extracellular space] <-> Ethanol [periplasm] | several | - | WP_085886431.1 | -
Iron (II) transport via diffusion (extracellular to periplasm) | Fe2+ [extracellular space] <-> Fe2+ [periplasm] | several | - | WP_085886431.1 | -
Iron (III) transport via diffusion (extracellular to periplasm) | Fe3+ [extracellular space] <-> Fe3+ [periplasm] | several | - | WP_085886431.1 | -
Formate transport via diffusion (extracellular to periplasm) | Formate [extracellular space] <-> Formate [periplasm] | several | - | WP_085886431.1 | -
Glycero-3-phosphocholine transport via diffusion (extracellular to periplasm) | Sn-Glycero-3-phosphocholine [extracellular space] <-> Sn-Glycero-3-phosphocholine [periplasm] | several | - | - | -
Glycero-3-phospho-1-inositol transport via diffusion (extracellular to periplasm) | Sn-Glycero-3-phospho-1-inositol [extracellular space] <-> Sn-Glycero-3-phospho-1-inositol [periplasm] | several | - | - | -
Glycerophosphserine transport via diffusion (extracellular to periplasm) | Glycerophosphoserine [extracellular space] <-> Glycerophosphoserine [periplasm] | several | - | - | -
Beta D-galactose transport via diffusion (extracellular to periplasm) | Beta D-Galactose [extracellular space] <-> Beta D-Galactose [periplasm] | several | - | - | -
L-galactonate transport via diffusion (extracellular to periplasm) | L-Galactonate [extracellular space] <-> L-Galactonate [periplasm] | several | - | - | -
D-galacturonate transport via diffusion (extracellular to periplasm) | D-Galacturonate [extracellular space] <-> D-Galacturonate [periplasm] | several | - | WP_085886431.1 | -
Glucose transport via diffusion (extracellular to periplasm) | D-Glucose [extracellular space] <-> D-Glucose [periplasm] | several | - | - | -
D-glucuronat transport via diffusion (extracellular to periplasm) | D-Glucuronate [extracellular space] <-> D-Glucuronate [periplasm] | several | - | WP_085886431.1 | -
Glycine betaine transport via diffusion (extracellular to periplasm) | Glycine betaine [extracellular space] <-> Glycine betaine [periplasm] | several | - | - | -
Glycerol-2-phosphate transport via diffusion (extracellular to periplasm) | Glycerol 2-phosphate [extracellular space] <-> Glycerol 2-phosphate [periplasm] | several | - | - | -
Glycerol transport via diffusion (extracellular to periplasm) | Glycerol [extracellular space] <-> Glycerol [periplasm] | several | - | WP_085886431.1 | -
Glycine transport via diffusion (extracellular to periplasm) | Glycine [extracellular space] <-> Glycine [periplasm] | several | - | - | -
Guanosine transport via diffusion (extracellular to periplasm) | Guanosine [extracellular space] <-> Guanosine [periplasm] | several | - | - | -
H2O transport via diffusion (extracellular to periplasm) | H2O [extracellular space] <-> H2O [periplasm] | several | - | WP_085886431.1 or WP_085887508.1 or WP_085889503.1 (can also be spontaneous) | -
H2s transport via diffusion (extracellular to periplasm) | Hydrogen sulfide [extracellular space] <-> Hydrogen sulfide [periplasm] | several | - | - | -
Hydrogen transport via diffusion (extracellular to periplasm) | H2 [extracellular space] <-> H2 [periplasm] | several | - | WP_085886431.1 | -
L-histidine transport via diffusion (extracellular to periplasm) | L-Histidine [extracellular space] <-> L-Histidine [periplasm] | several | - | - | -
Proton transport via diffusion (extracellular to periplasm) | H+ [extracellular space] <-> H+ [periplasm] | several | - | WP_085886431.1 | -
Hypoxanthine transport via diffusion (extracellular to periplasm) | Hypoxanthine [extracellular space] <-> Hypoxanthine [periplasm] | several | - | WP_085886431.1 | -
L-isoleucine transport via diffusion (extracellular to periplasm) | L-Isoleucine [extracellular space] <-> L-Isoleucine [periplasm] | several | - | WP_085886431.1 | -
Isethionate transport via diffusion (extracellular to periplasm) | Isethionic acid [extracellular space] <-> Isethionic acid [periplasm] | several | - | WP_085886431.1 | -
Potassium transport via diffusion (extracellular to periplasm) | Potassium [extracellular space] <-> Potassium [periplasm] | several | - | WP_085886431.1 | -
L-leucine transport via diffusion (extracellular to periplasm) | L-Leucine [extracellular space] <-> L-Leucine [periplasm] | several | - | WP_085886431.1 | -
L-lysine transport via diffusion (extracellular to periplasm) | L-Lysine [extracellular space] <-> L-Lysine [periplasm] | several | - | WP_085886431.1 | -
Methanol transport via diffusion (extracellular to periplasm) | Methanol [extracellular space] <-> Methanol [periplasm] | several | - | WP_085886431.1 | -
L-methionine transport via diffusion (extracellular to periplasm) | L-Methionine [extracellular space] <-> L-Methionine [periplasm] | several | - | - | -
Magnesium (Mg+2) transport via diffusion (extracellular to periplasm) | Magnesium [extracellular space] <-> Magnesium [periplasm] | several | - | WP_085886431.1 | -
Manganese (Mn+2) transport via diffusion (extracellular to periplasm) | Mn2+ [extracellular space] <-> Mn2+ [periplasm] | several | - | WP_085886431.1 | -
Molybdate transport via diffusion (extracellular to periplasm) | Molybdate [extracellular space] <-> Molybdate [periplasm] | several | - | WP_085886431.1 | -
Methanesulfonate transport via diffusion (extracellular to periplasm) | Methanesulfonate [extracellular space] <-> Methanesulfonate [periplasm] | several | - | WP_085886431.1 | -
Sodium transport via diffusion (extracellular to periplasm) | Sodium [extracellular space] <-> Sodium [periplasm] | several | - | WP_085886431.1 | -
Ammonia transport via diffusion (extracellular to periplasm) | Ammonium [extracellular space] <-> Ammonium [periplasm] | several | - | WP_085886431.1 (can also be spontaneous) | -
Nickel transport via diffusion (extracellular to periplasm) | Nickel [extracellular space] <-> Nickel [periplasm] | several | - | WP_085886431.1 | -
Nitrite transport via diffusion (extracellular to periplasm) | Nitrite [extracellular space] <-> Nitrite [periplasm] | several | - | WP_085886431.1 | -
Nitrate transport via diffusion (extracellular to periplasm) | Nitrate [extracellular space] <-> Nitrate [periplasm] | several | - | WP_085886431.1 | -
Octanoate transport via diffusion (extracellular to periplasm) | Octanoate (n-C8:0) [extracellular space] <-> Octanoate (n-C8:0) [periplasm] | several | - | - | -
Ornithine transport via diffusion (extracellular to periplasm) | Ornithine [extracellular space] <-> Ornithine [periplasm] | several | - | - | -
Phosphate transport via diffusion (extracellular to periplasm) | Phosphate [extracellular space] <-> Phosphate [periplasm] | several | - | WP_085886431.1 | -
Propionate transport via diffusion | Propionate (n-C3:0) [extracellular space] <-> Propionate (n-C3:0) [periplasm] | several | - | WP_085886431.1 | -
L-Prolinylglycine transport via diffusion (extracellular to periplasm) | L-Prolinylglycine [extracellular space] <-> L-Prolinylglycine [periplasm] | several | - | - | -
L-proline transport via diffusion (extracellular to periplasm) | L-Proline [extracellular space] <-> L-Proline [periplasm] | several | - | - | -
Pyruvate transport via diffusion (extracellular to periplasm) | Pyruvate [extracellular space] <-> Pyruvate [periplasm] | several | - | WP_085886431.1 | -
Ribose transport via diffusion (extracellular to periplasm) | D-Ribose [extracellular space] <-> D-Ribose [periplasm] | several | - | - | -
Sulfite transport via diffusion (extracellular to periplasm) | Sulfite [extracellular space] <-> Sulfite [periplasm] | several | - | WP_085886431.1 | -
Sulfate transport via diffusion (extracellular to periplasm) | Sulfate [extracellular space] <-> Sulfate [periplasm] | several | - | WP_085886431.1 | -
Sucrose transport transport via diffusion (extracellular to periplasm) | Sucrose [extracellular space] <-> Sucrose [periplasm] | several | - | - | -
Taurine transport via diffusion (extracellular to periplasm) | Taurine [extracellular space] <-> Taurine [periplasm] | several | - | WP_085886431.1 | -
Thiosulfate transport via diffusion (extracellular to periplasm) | Thiosulfate [extracellular space] <-> Thiosulfate [periplasm] | several | - | WP_085886431.1 | -
L-valine transport via diffusion (extracellular to periplasm) | L-Valine [extracellular space] <-> L-Valine [periplasm] | several | - | WP_085886431.1 | -
L-xylulose transport via diffusion (extracellular to periplasm) | L-Xylulose [extracellular space] <-> L-Xylulose [periplasm] | several | - | - | -
Zinc (Zn+2) transport via diffusion (extracellular to periplasm) | Zinc [extracellular space] <-> Zinc [periplasm] | several | - | WP_085886431.1 | -